# Lipid metabolism > glycerolipid biosynthesis > phosphatidylethanolamine > mitochondrial phosphatidylserine decarboxylation pathway > membrane juxtaposition-dependent route > MICOS complex

Organism: Carica papaya
Source: MapMan bin assignment (PLAZA 5.0)

Lipid metabolism > glycerolipid biosynthesis > phosphatidylethanolamine > mitochondrial phosphatidylserine decarboxylation pathway > membrane juxtaposition-dependent route > MICOS complex > component Mic60 (3):
- Cpa.g.sc82.54
- Cpa.g.sc82.56
- Cpa.g.sc82.58

Lipid metabolism > glycerolipid biosynthesis > phosphatidylethanolamine > mitochondrial phosphatidylserine decarboxylation pathway > membrane juxtaposition-dependent route > MICOS complex > component Mic10 (1):
- Cpa.g.sc66.1

Lipid metabolism > glycerolipid biosynthesis > phosphatidylethanolamine > mitochondrial phosphatidylserine decarboxylation pathway > membrane juxtaposition-dependent route > MICOS complex > component DGS1 (1):
Cpa.g.sc34.205

Identifier: 5.2.4.3.2.1
Parent bin: Lipid metabolism > glycerolipid biosynthesis > phosphatidylethanolamine > mitochondrial phosphatidylserine decarboxylation pathway > membrane juxtaposition-dependent route
Child terms with annotated genes: Lipid metabolism > glycerolipid biosynthesis > phosphatidylethanolamine > mitochondrial phosphatidylserine decarboxylation pathway > membrane juxtaposition-dependent route > MICOS complex > component Mic60 (3); Lipid metabolism > glycerolipid biosynthesis > phosphatidylethanolamine > mitochondrial phosphatidylserine decarboxylation pathway > membrane juxtaposition-dependent route > MICOS complex > component Mic10 (1); Lipid metabolism > glycerolipid biosynthesis > phosphatidylethanolamine > mitochondrial phosphatidylserine decarboxylation pathway > membrane juxtaposition-dependent route > MICOS complex > component DGS1 (1)
